Oxidative phosphorylation in Hyphomonas atlantica

Class: Energy metabolism. Proteins placed by automatic annotation (unreviewed entries).

Member: cytochrome-c oxidase (EC 7.1.1.9). Genes: HY36_07825 (A0A059DZ25), HY36_15645 (A0A059E4C7)
  4 Fe(II)-[cytochrome c] + O2 + 8 H(+)(in) = 4 Fe(III)-[cytochrome c] + 2 H2O + 4 H(+)(out) [RHEA:11436]
Other members. Genes: HY36_15660 (A0A059E491)
